Pyridoxal 5'-phosphate biosynthesis in Sulfobacillus acidophilus DSM 10332

Class: Cofactor biosynthesis. Proteins placed by automatic annotation (unreviewed entries).

Member: pyridoxal 5'-phosphate synthase (glutamine hydrolyzing) (EC 4.3.3.6). Genes: pdxS (Sulac_0008, G8TV05)
  aldehydo-D-ribose 5-phosphate + D-glyceraldehyde 3-phosphate + L-glutamine = pyridoxal 5'-phosphate + L-glutamate + phosphate + 3 H2O + H(+) [RHEA:31507]
Member: pyridoxal 5'-phosphate synthase (glutamine hydrolyzing) (EC 4.3.3.6); glutaminase (EC 3.5.1.2). Genes: pdxT (Sulac_0009, G8TV06)
  aldehydo-D-ribose 5-phosphate + D-glyceraldehyde 3-phosphate + L-glutamine = pyridoxal 5'-phosphate + L-glutamate + phosphate + 3 H2O + H(+) [RHEA:31507]
  L-glutamine + H2O = L-glutamate + NH4(+) [RHEA:15889]
